Organism: Ceratophyllum demersum
Source: MapMan bin assignment (PLAZA 5.0)

Genes assigned to this bin (1):
- CDE02G1640

MapMan bin: Protein biosynthesis > ribosome biogenesis > rRNA biosynthesis > ITS2 rRNA removal > polynucleotide kinase (GRC3)
Identifier: 17.1.1.9.2
Parent bin: Protein biosynthesis > ribosome biogenesis > rRNA biosynthesis > ITS2 rRNA removal
